A KEGG organism pathway
Organism: Sphingobacterium multivorum (Prokaryotes > Bacteria > Bacteroidota > Sphingobacterium)
The steps and any description are KEGG's general ones. This genome's genes are matched to them by orthology.

[Reaction sequence 1 (genes listed for only part of it)]
Step 1: Tetrahydrofolate <=> 5,10-Methylenetetrahydrofolate. 5,10-Methylenetetrahydrofolate + Glycine + H2O <=> Tetrahydrofolate + L-Serine (R00945, EC 2.1.2.1). Catalysed by glycine hydroxymethyltransferase: I6J00_21115.
Step 2: 5,10-Methylenetetrahydrofolate <=> 5,10-Methenyltetrahydrofolate. 5,10-Methylenetetrahydrofolate + NADP+ <=> 5,10-Methenyltetrahydrofolate + NADPH (R01220, EC 1.5.1.5). Catalysed by methylenetetrahydrofolate dehydrogenase (NADP+) / methenyltetrahydrofolate cyclohydrolase: I6J00_12315.
Step 3: 5,10-Methenyltetrahydrofolate <=> 10-Formyltetrahydrofolate. 5,10-Methenyltetrahydrofolate + H2O <=> 10-Formyltetrahydrofolate + H+ (R01655, EC 3.5.4.9). Catalysed by methylenetetrahydrofolate dehydrogenase (NADP+) / methenyltetrahydrofolate cyclohydrolase: I6J00_12315.
Step 4: 10-Formyltetrahydrofolate <=> Tetrahydrofolate. Reaction R00943. No gene is listed for this step.

[Further reactions]
  Tetrahydrofolate <=> 5,10-Methylenetetrahydrofolate. [Protein]-S8-aminomethyldihydrolipoyllysine + Tetrahydrofolate <=> Dihydrolipoylprotein + 5,10-Methylenetetrahydrofolate + Ammonia (R04125, EC 2.1.2.10). Catalysed by glycine cleavage system T protein (aminomethyltransferase): gcvT (I6J00_17075).
  5,10-Methylenetetrahydrofolate <=> Dihydrofolate. dUMP + 5,10-Methylenetetrahydrofolate <=> Dihydrofolate + dTMP (R02101, EC 2.1.1.45). Catalysed by thymidylate synthase: I6J00_22400.
  Dihydrofolate <=> Tetrahydrofolate. Tetrahydrofolate + NAD+ <=> Dihydrofolate + NADH + H+ (R00936, EC 1.5.1.3). Catalysed by dihydrofolate reductase: I6J00_06315, I6J00_22395.
  Dihydrofolate <=> Tetrahydrofolate. Tetrahydrofolate + NADP+ <=> Dihydrofolate + NADPH + H+ (R00939, EC 1.5.1.3). Catalysed by dihydrofolate reductase: I6J00_06315, I6J00_22395.
  5,10-Methylenetetrahydrofolate => 5-Methyltetrahydrofolate. 5-Methyltetrahydrofolate + NAD+ <=> 5,10-Methylenetetrahydrofolate + NADH + H+ (R07168, EC 1.5.1.54). Catalysed by methylenetetrahydrofolate reductase (NADH): I6J00_14720.
  5,10-Methenyltetrahydrofolate => Folinic acid. Folinic acid <=> 5,10-Methenyltetrahydrofolate + H2O (R02300, EC 2.1.2.10). Catalysed by glycine cleavage system T protein (aminomethyltransferase): gcvT.
  Folinic acid => 5,10-Methenyltetrahydrofolate. ATP + Folinic acid + H+ <=> ADP + Orthophosphate + 5,10-Methenyltetrahydrofolate (R02301, EC 6.3.3.2). Catalysed by 5-formyltetrahydrofolate cyclo-ligase: I6J00_18920.
  5,10-Methenyltetrahydrofolate => Tetrahydrofolate. 5'-Phosphoribosylglycinamide + 5,10-Methenyltetrahydrofolate + H2O <=> 5'-Phosphoribosyl-N-formylglycinamide + Tetrahydrofolate (R04326, EC 2.1.2.2). Catalysed by phosphoribosylglycinamide formyltransferase 1: purN (I6J00_04395).
  10-Formyltetrahydrofolate => Tetrahydrofolate. 10-Formyltetrahydrofolate + H2O <=> Formate + Tetrahydrofolate (R00944, EC 3.5.1.10). Catalysed by formyltetrahydrofolate deformylase: purU (I6J00_13265).
  10-Formyltetrahydrofolate => Tetrahydrofolate. L-Methionyl-tRNA + 10-Formyltetrahydrofolate <=> Tetrahydrofolate + N-Formylmethionyl-tRNA (R03940, EC 2.1.2.9). Catalysed by methionyl-tRNA formyltransferase: I6J00_00355.
  10-Formyltetrahydrofolate <=> Tetrahydrofolate. 10-Formyltetrahydrofolate + 5'-Phosphoribosylglycinamide <=> Tetrahydrofolate + 5'-Phosphoribosyl-N-formylglycinamide (R04325, EC 2.1.2.2). Catalysed by phosphoribosylglycinamide formyltransferase 1: purN.
  10-Formyltetrahydrofolate <=> Tetrahydrofolate. 10-Formyltetrahydrofolate + 1-(5'-Phosphoribosyl)-5-amino-4-imidazolecarboxamide <=> Tetrahydrofolate + 1-(5'-Phosphoribosyl)-5-formamido-4-imidazolecarboxamide (R04560, EC 2.1.2.3). Catalysed by phosphoribosylaminoimidazolecarboxamide formyltransferase / IMP cyclohydrolase: purH (I6J00_07985).
  Folate => Tetrahydrofolate. Tetrahydrofolate + 2 NAD+ <=> Folate + 2 NADH + 2 H+ (R00937, EC 1.5.1.3). Catalysed by dihydrofolate reductase: I6J00_06315, I6J00_22395.
  Folate => Tetrahydrofolate. Tetrahydrofolate + 2 NADP+ <=> Folate + 2 NADPH + 2 H+ (R00940, EC 1.5.1.3). Catalysed by dihydrofolate reductase: I6J00_06315, I6J00_22395.
  Folate <=> Dihydrofolate. Dihydrofolate + NAD+ <=> Folate + NADH + H+ (R02235, EC 1.5.1.3). Catalysed by dihydrofolate reductase: I6J00_06315, I6J00_22395.
  Folate <=> Dihydrofolate. Dihydrofolate + NADP+ <=> Folate + NADPH + H+ (R02236, EC 1.5.1.3). Catalysed by dihydrofolate reductase: I6J00_06315, I6J00_22395.

The pathway described above: One carbon pool by folate - Sphingobacterium multivorum
KEGG pathway smui00670
Class: Metabolism > Metabolism of cofactors and vitamins

[Modules complete in this genome]
  Tetrahydrofolate biosynthesis, GTP => THF (M00126)
  Glycine cleavage system (M00621)
